# Protein homeostasis > ubiquitin-proteasome system > ubiquitin-fold protein conjugation > UFM conjugation > ubiquitin-fold protein (UFM)

Organism: Eragrostis curvula
Source: MapMan bin assignment (PLAZA 5.0)

Genes assigned to this bin (2):
- EJB05_18874
- EJB05_18929

Identifier: 19.2.2.6.1
Parent bin: Protein homeostasis > ubiquitin-proteasome system > ubiquitin-fold protein conjugation > UFM conjugation
